# Alanine, aspartate and glutamate metabolism - Gelria sp. Kuro-4
KEGG pathway gek00250
Organism: Gelria sp. Kuro-4 (Prokaryotes > Bacteria > Clostridia > Gelria)
Projected from a reference pathway through KEGG orthologs, so not all of it need apply to this organism.
Only part of this genome's gene assignments is listed here.
Class: Metabolism > Amino acid metabolism

Reactions
* 4-Aminobutanoate <=> Succinate semialdehyde. 4-Aminobutanoate + 2-Oxoglutarate <=> Succinate semialdehyde + L-Glutamate (R01648, EC 2.6.1.19). Catalysed by 4-aminobutyrate aminotransferase: gabT (kuro4_06750), kuro4_09440.
* L-Glutamate <=> Ammonia + 2-Oxoglutarate. L-Glutamate + NAD+ + H2O <=> 2-Oxoglutarate + Ammonia + NADH + H+ (R00243, EC 1.4.1.2, 1.4.1.3). Catalysed by glutamate dehydrogenase: gluD (kuro4_17900); glutamate dehydrogenase (NAD(P)+): kuro4_06400.
* L-Glutamate <=> Ammonia + 2-Oxoglutarate. L-Glutamate + NADP+ + H2O <=> 2-Oxoglutarate + Ammonia + NADPH + H+ (R00248, EC 1.4.1.3). Catalysed by glutamate dehydrogenase (NAD(P)+): kuro4_06400.
* L-Glutamate => L-Glutamine. ATP + L-Glutamate + Ammonia <=> ADP + Orthophosphate + L-Glutamine (R00253, EC 6.3.1.2). Catalysed by glutamine synthetase: kuro4_22160.
* L-Glutamine => Ammonia + L-Glutamate. L-Glutamine + H2O <=> L-Glutamate + Ammonia (R00256, EC 3.5.1.2, 6.3.5.5). Catalysed by carbamoyl-phosphate synthase large subunit: kuro4_11400, kuro4_19420; carbamoyl-phosphate synthase small subunit: carA_1 (kuro4_11390), carA_2 (kuro4_19410); phosphoribosylformylglycinamidine synthase subunit PurQ / glutaminase: purQ (kuro4_12380).
* L-Glutamine => Carbamoyl phosphate. 2 ATP + L-Glutamine + HCO3- + H2O <=> 2 ADP + Orthophosphate + L-Glutamate + Carbamoyl phosphate (R00575, EC 6.3.5.5). Catalysed by carbamoyl-phosphate synthase large subunit: kuro4_11400, kuro4_19420; carbamoyl-phosphate synthase small subunit: carA_1, carA_2.
* 2-Oxoglutaramate => 2-Oxoglutarate. 2-Oxoglutaramate + H2O <=> 2-Oxoglutarate + Ammonia (R00269, EC 3.5.1.3). Catalysed by omega-amidase: kuro4_09780.
* L-Glutamine => D-Glucosamine 6-phosphate. L-Glutamine + D-Fructose 6-phosphate <=> L-Glutamate + D-Glucosamine 6-phosphate (R00768, EC 2.6.1.16). Catalysed by glutamine---fructose-6-phosphate transaminase (isomerizing): kuro4_11510, kuro4_16030.
* L-Glutamine => 5-Phosphoribosylamine. 5-Phosphoribosylamine + Diphosphate + L-Glutamate <=> L-Glutamine + 5-Phospho-alpha-D-ribose 1-diphosphate + H2O (R01072, EC 2.4.2.14). Catalysed by amidophosphoribosyltransferase: purF (kuro4_12400).
* Pyruvate => L-Alanine. L-Alanine + NAD+ + H2O <=> Pyruvate + Ammonia + NADH + H+ (R00396, EC 1.4.1.1). Catalysed by alanine dehydrogenase: ald (kuro4_05720), kuro4_19790.
* L-Alanine => Pyruvate. L-Alanine + Glyoxylate <=> Pyruvate + Glycine (R00369, EC 2.6.1.44). Catalysed by alanine-glyoxylate transaminase / serine-glyoxylate transaminase / serine-pyruvate transaminase: agxT (kuro4_09310).
* 2-Oxosuccinamate => Oxaloacetate. 2-Oxosuccinamate + H2O <=> Oxaloacetate + Ammonia (R00348, EC 3.5.1.3). Catalysed by omega-amidase: kuro4_09780.
* L-Aspartate <=> Oxaloacetate. L-Aspartate + 2-Oxoglutarate <=> Oxaloacetate + L-Glutamate (R00355, EC 2.6.1.1). Catalysed by aspartate aminotransferase: kuro4_21530.
* L-Aspartate => N6-(1,2-Dicarboxyethyl)-AMP. GTP + IMP + L-Aspartate <=> GDP + Orthophosphate + N6-(1,2-Dicarboxyethyl)-AMP (R01135, EC 6.3.4.4). Catalysed by adenylosuccinate synthase: purA (kuro4_06540).
* N6-(1,2-Dicarboxyethyl)-AMP => Fumarate. N6-(1,2-Dicarboxyethyl)-AMP <=> Fumarate + AMP (R01083, EC 4.3.2.2). Catalysed by adenylosuccinate lyase: kuro4_12350.
* L-Aspartate => N-Carbamoyl-L-aspartate. Carbamoyl phosphate + L-Aspartate <=> Orthophosphate + N-Carbamoyl-L-aspartate (R01397, EC 2.1.3.2). Catalysed by aspartate carbamoyltransferase catalytic subunit: pyrB (kuro4_19390).
* L-Aspartate => N-(L-Arginino)succinate. ATP + L-Citrulline + L-Aspartate <=> AMP + Diphosphate + N-(L-Arginino)succinate (R01954, EC 6.3.4.5). Catalysed by argininosuccinate synthase: kuro4_11430.
* N-(L-Arginino)succinate => Fumarate. N-(L-Arginino)succinate <=> Fumarate + L-Arginine (R01086, EC 4.3.2.1). Catalysed by argininosuccinate lyase: argH (kuro4_11440).
